# Redox homeostasis > tocopherol biosynthesis

Organism: Durio zibethinus
Source: MapMan bin assignment (PLAZA 5.0)

Redox homeostasis > tocopherol biosynthesis > tyrosine aminotransferase (3):
- Duzib052G1179
- Duzib188G0001
- Duzib213G0107

Redox homeostasis > tocopherol biosynthesis > homogentisate phytyltransferase (VTE2/HPT) (2):
- Duzib150G0953
- Duzib168G2033

Redox homeostasis > tocopherol biosynthesis > MPBQ-methyltransferase (VTE3) (3):
- Duzib133G0764
- Duzib138G1218
- Duzib151G0420

Redox homeostasis > tocopherol biosynthesis > tocopherol cyclase (VTE1/TC) (1):
- Duzib150G0232

Redox homeostasis > tocopherol biosynthesis > gamma-tocopherol methyltransferase (VTE4/TMT) (3):
Duzib177G0347 Duzib106G1724 Duzib177G0459

Redox homeostasis > tocopherol biosynthesis > phytol kinase (VTE5) (5):
Duzib106G0248 Duzib128G0396 Duzib128G1355 Duzib168G2254 Duzib170G1106

Identifier: 10.6
Parent bin: Redox homeostasis
Child terms with annotated genes: Redox homeostasis > tocopherol biosynthesis > tyrosine aminotransferase (3); Redox homeostasis > tocopherol biosynthesis > homogentisate phytyltransferase (VTE2/HPT) (2); Redox homeostasis > tocopherol biosynthesis > MPBQ-methyltransferase (VTE3) (3); Redox homeostasis > tocopherol biosynthesis > tocopherol cyclase (VTE1/TC) (1); Redox homeostasis > tocopherol biosynthesis > gamma-tocopherol methyltransferase (VTE4/TMT) (3); Redox homeostasis > tocopherol biosynthesis > phytol kinase (VTE5) (5)
